# Protein modification > glycosylation > O-linked glycosylation > hydroxyproline O-linked glycosylation

Organism: Durio zibethinus
Source: MapMan bin assignment (PLAZA 5.0)

Protein modification > glycosylation > O-linked glycosylation > hydroxyproline O-linked glycosylation > hydroxyproline-O-arabinosyltransferase (HPAT) (6):
Duzib106G0168, Duzib114G0812, Duzib150G0444, Duzib150G1645, Duzib168G0639, Duzib168G2200

Protein modification > glycosylation > O-linked glycosylation > hydroxyproline O-linked glycosylation > hydroxyproline-O-galactosyltransferase (HPGT) (4):
Duzib084G0300, Duzib168G2356, Duzib205G0019, Duzib205G1112

Protein modification > glycosylation > O-linked glycosylation > hydroxyproline O-linked glycosylation > arabinosyltransferase (XEG113) (1):
- Duzib205G1391

Protein modification > glycosylation > O-linked glycosylation > hydroxyproline O-linked glycosylation > arabinosyltransferase (RRA) (2):
Duzib132G0400, Duzib248G1160

Protein modification > glycosylation > O-linked glycosylation > hydroxyproline O-linked glycosylation > hydroxyproline-O-galactosyltransferase (GALT) (6):
- Duzib251G0265
- Duzib160G0327
- Duzib084G1156
- Duzib235G0728
- Duzib248G1515
- Duzib205G1265

Identifier: 18.1.2.1
Parent bin: Protein modification > glycosylation > O-linked glycosylation
Child terms with annotated genes: Protein modification > glycosylation > O-linked glycosylation > hydroxyproline O-linked glycosylation > hydroxyproline-O-arabinosyltransferase (HPAT) (6); Protein modification > glycosylation > O-linked glycosylation > hydroxyproline O-linked glycosylation > hydroxyproline-O-galactosyltransferase (HPGT) (4); Protein modification > glycosylation > O-linked glycosylation > hydroxyproline O-linked glycosylation > arabinosyltransferase (XEG113) (1); Protein modification > glycosylation > O-linked glycosylation > hydroxyproline O-linked glycosylation > arabinosyltransferase (RRA) (2); Protein modification > glycosylation > O-linked glycosylation > hydroxyproline O-linked glycosylation > hydroxyproline-O-galactosyltransferase (GALT) (6)
